Oxidative Phosphorylation in Cyanothece sp. PCC 7425
Subsystem of KBase model GCF_000022045.1, a genome-scale metabolic model of Cyanothece sp. PCC 7425. It holds 13 reactions and 18 genes.
The model file names no subsystems; reactions are grouped by the subsystem or pathway that their identifiers have in BiGG, VMH, KEGG or MetaCyc, so a group may be only a fragment of its pathway.

reaction | equation | compartment | EC | gene rule | PMID
quinone reductase | NADPH + H+ + Ubiquinone-8 => NADP + Ubiquinol-8 | cytosol | 1.6.5.2, 1.6.99.6 | CYAN7425_RS22140 and CYAN7425_RS19480 and CYAN7425_RS19485 and CYAN7425_RS08210 and CYAN7425_RS07240 and CYAN7425_RS15630 and CYAN7425_RS07245 and CYAN7425_RS15720 | -
hydrogenase (ubiquinone-8: 2 protons) | 2 H+ [cytosol] + H2 [cytosol] + Ubiquinone-8 [cytosol] => 2 H+ [extracellular space] + Ubiquinol-8 [cytosol] | several | 1.18.99.1 | CYAN7425_RS18610 | -
succinate dehyrdogenase | FADH2 + Ubiquinone-8 => FAD + H+ + Ubiquinol-8 | cytosol | - | CYAN7425_RS05315 and CYAN7425_RS06755 | -
quinone reductase | NADH + H+ + 2-Demethylmenaquinone 8 => NAD + 2-Demethylmenaquinol 8 | cytosol | 1.6.5.2, 1.6.5.3 | CYAN7425_RS06145 | -
NADH dehydrogenase (demethylmenaquinone-8 & 2.8 protons) | NADH [cytosol] + 3.8 H+ [cytosol] + 2-Demethylmenaquinone 8 [cytosol] <=> NAD [cytosol] + 2.8 H+ [extracellular space] + 2-Demethylmenaquinol 8 [cytosol] | several | 1.6.5.3 | CYAN7425_RS22140 and CYAN7425_RS19485 and CYAN7425_RS15630 and CYAN7425_RS07240 and CYAN7425_RS08210 and CYAN7425_RS19480 and CYAN7425_RS07245 and CYAN7425_RS15720 | -
NAD(P) transhydrogenase | NADH [cytosol] + NADP [cytosol] + 2 H+ [extracellular space] <=> NAD [cytosol] + NADPH [cytosol] + 2 H+ [cytosol] | several | 1.6.1.1 | CYAN7425_RS10085 and CYAN7425_RS10080 and CYAN7425_RS10090 | -
quinone reductase | NADPH + H+ + 2-Demethylmenaquinone 8 => NADP + 2-Demethylmenaquinol 8 | cytosol | 1.6.5.2, 1.6.99.6 | CYAN7425_RS22140 and CYAN7425_RS08210 and CYAN7425_RS19480 and CYAN7425_RS07240 and CYAN7425_RS19485 and CYAN7425_RS15720 and CYAN7425_RS07245 and CYAN7425_RS15630 | -
Nitrate reductase (Ubiquinol-8) | 2 H+ [cytosol] + Nitrate [cytosol] + Ubiquinol-8 [cytosol] => H2O [cytosol] + 2 H+ [extracellular space] + Nitrite [cytosol] + Ubiquinone-8 [cytosol] | several | 1.7.99.4 | CYAN7425_RS21440 | -
Nitrate reductase (Menaquinol-8) | 2 H+ [cytosol] + Nitrate [cytosol] + Menaquinol 8 [cytosol] <=> H2O [cytosol] + 2 H+ [extracellular space] + Nitrite [cytosol] + Menaquinone 8 [cytosol] | several | - | CYAN7425_RS21440 | -
NADH dehydrogenase (menaquinone-8 & 0 protons) | NADH + H+ + Menaquinone 8 => NAD + Menaquinol 8 | cytosol | 1.6.5.3 | CYAN7425_RS06145 | -
cytochrome oxidase bd (menaquinol-8: 2 protons) | 0.5 O2 [cytosol] + 2 H+ [cytosol] + Menaquinol 8 [cytosol] => H2O [cytosol] + 2 H+ [extracellular space] + Menaquinone 8 [cytosol] | several | - | CYAN7425_RS18610 or CYAN7425_RS18615 or CYAN7425_RS11460 | -
NADH dehydrogenase (menaquinone-8 & 2 protons) | NADH [cytosol] + 3 H+ [cytosol] + Menaquinone 8 [cytosol] => NAD [cytosol] + 2 H+ [extracellular space] + Menaquinol 8 [cytosol] | several | 1.6.5.3 | CYAN7425_RS22140 and CYAN7425_RS08210 and CYAN7425_RS19480 and CYAN7425_RS07240 and CYAN7425_RS19485 and CYAN7425_RS15720 and CYAN7425_RS07245 and CYAN7425_RS15630 | -
NADPH Quinone Reductase (Menaquinone-8) | NADPH + H+ + Menaquinone 8 => NADP + Menaquinol 8 | cytosol | 1.6.99.6 | CYAN7425_RS22140 and CYAN7425_RS08210 and CYAN7425_RS19480 and CYAN7425_RS07240 and CYAN7425_RS19485 and CYAN7425_RS15720 and CYAN7425_RS07245 and CYAN7425_RS15630 | -

Genes: CYAN7425_RS22140, CYAN7425_RS19480, CYAN7425_RS19485, CYAN7425_RS08210, CYAN7425_RS07240, CYAN7425_RS15630, CYAN7425_RS07245, CYAN7425_RS15720, CYAN7425_RS18610, CYAN7425_RS05315, CYAN7425_RS06755, CYAN7425_RS06145, CYAN7425_RS10085, CYAN7425_RS10080, CYAN7425_RS10090, CYAN7425_RS21440, CYAN7425_RS18615, CYAN7425_RS11460